Organism: Engelhardtia mirabilis. Proteins placed by automatic annotation (unreviewed entries).

Sub-pathway: L-methionine from L-homocysteine (MetH route)
Step 1 of 1: methionine synthase (EC 2.1.1.13). Genes: metH_1 (Pla133_10390, A0A518BGB7)
  (6S)-5-methyl-5,6,7,8-tetrahydrofolate + L-homocysteine = (6S)-5,6,7,8-tetrahydrofolate + L-methionine [RHEA:11172]

Pathway: L-methionine biosynthesis via de novo pathway (amino-acid biosynthesis) in Engelhardtia mirabilis.
